Path2Models BMID000000141488: Glycerophospholipid metabolism
Organism: Brucella ovis (strain ATCC 25840 / 63/290 / NCTC 10512)
24 reactions and 29 genes.
The model assigns no subsystems; reactions are grouped by the KEGG pathway of their KEGG reaction, so a group may be only a fragment of its pathway. Arrows are two-way because the pipeline did not curate directions.

reaction | equation | compartment | EC | gene rule | PMID
CDP-diacylglycerol:L-serine 3-phosphatidyltransferase | H(+) + CMP + 3-sn-phosphatidyl-L-serine <-> a CDP-diacylglycerol + L-serine | intracellular | 2.7.8.8 | pssA [BOV_0451] or MetaCyc_GH2V_449_MONOMER | -
CDP-diacylglycerol:choline O-phosphatidyltransferase | H(+) + a 1,2-diacyl-sn-glycero-3-phosphocholine + CMP <-> a CDP-diacylglycerol + choline | intracellular | 2.7.8.24 | pcsA [BOV_A0538] or MetaCyc_GH2V_2632_MONOMER | -
CTP:phosphatidate cytidyltransferase | H(+) + diphosphate(3-) + a CDP-diacylglycerol <-> H(+) + a 1,2-diacylglycerol-3-phosphate + CTP(3-) | intracellular | 2.7.7.41 | BOV_RS05545 [BOV_1114] or MetaCyc_GH2V_1113_MONOMER | -
acyl-CoA:1-acyl-sn-glycerol-3-phosphate 2-O-acyltransferase | a 1,2-diacylglycerol-3-phosphate + CoA <-> 1-acyl-sn-glycerol 3-phosphate + acyl-CoA | intracellular | 2.3.1.51 | BOV_RS09415 [BOV_1920] or olsA [BOV_2065] or MetaCyc_GH2V_1917_MONOMER | -
acyl-CoA:sn-glycerol-3-phosphate 1-O-acyltransferase | CoA + 1-acyl-sn-glycerol 3-phosphate <-> acyl-CoA + sn-glycerol 3-phosphate(2-) | intracellular | 2.3.1.15 | plsX [BOV_0768] or plsY [BOV_A0566] or MetaCyc_GH2V_2660_MONOMER or MetaCyc_GH2V_766_MONOMER | -
sn-Glycerol-3-phosphate:NAD+ 2-oxidoreductase | H(+) + NADH(2-) + glycerone phosphate <-> sn-glycerol 3-phosphate(2-) + NAD(+) | intracellular | 1.1.1.261, 1.1.1.8, 1.1.1.94 | BOV_RS08925 [BOV_1817] | -
sn-Glycerol-3-phosphate:NADP+ 2-oxidoreductase | H(+) + NADPH + glycerone phosphate <-> NADP(+) + sn-glycerol 3-phosphate(2-) | intracellular | 1.1.1.261, 1.1.1.94 | BOV_RS08925 [BOV_1817] or MetaCyc_GH2V_1814_MONOMER | -
sn-Glycerol-3-phosphate:(acceptor) 2-oxidoreductase | H(+) + sn-glycerol 3-phosphate(2-) + FAD <-> H(+) + FADH2 + glycerone phosphate | intracellular | 1.1.5.3, 1.1.99.5 | glpD [BOV_0192] or BOV_RS14450 [BOV_A0812] | -
CDP-diacylglycerol:sn-glycerol-3-phosphate 3-phosphatidyltransferase | H(+) + CMP + 3-(3-sn-phosphatidyl)-sn-glycerol 1-phosphate <-> a CDP-diacylglycerol + sn-glycerol 3-phosphate(2-) | intracellular | 2.7.8.5 | pgsA [BOV_0689] or MetaCyc_GH2V_687_MONOMER | -
CDP-diacylglycerol:phosphatidylglycerol 3-phosphatidyltransferase | H(+) + CMP + a cardiolipin <-> a CDP-diacylglycerol + sn-glycerol 3-phosphate(2-) | intracellular | 2.7.8.-, 2.7.8.5 | BOV_RS15415 [BOV_A0998] or MetaCyc_GH2V_3092_MONOMER | -
R07390 | alditol + a cardiolipin <-> 2 sn-glycerol 3-phosphate(2-) | intracellular | 2.7.8.- | BOV_RS15415 [BOV_A0998] or MetaCyc_GH2V_3092_MONOMER | -
Phosphatidylglycerophosphate phosphohydrolase | H2O + 3-(3-sn-phosphatidyl)-sn-glycerol 1-phosphate <-> sn-glycerol 3-phosphate(2-) + phosphate | intracellular | 3.1.3.27 | - | -
ATP:1,2-diacylglycerol 3-phosphotransferase | H(+) + a 1,2-diacylglycerol-3-phosphate + ADP <-> ATP + 1,2-diacyl-sn-glycerol | intracellular | 2.7.1.107 | BOV_RS04860 [BOV_0980] or MetaCyc_GH2V_979_MONOMER | -
1,2-diacyl-sn-glycerol 3-phosphate phosphohydrolase | 1,2-diacyl-sn-glycerol + phosphate <-> a 1,2-diacylglycerol-3-phosphate + H2O | intracellular | 3.1.3.4, 3.1.3.81 | BOV_RS04860 [BOV_0980] | -
CTP:1,2-diacyl-sn-glycerol 3-phosphotransferase | H(+) + a 1,2-diacylglycerol-3-phosphate + CDP <-> 1,2-diacyl-sn-glycerol + CTP(3-) | intracellular | 2.7.1.174 | BOV_RS04860 [BOV_0980] | -
L-1-phosphatidylethanolamine:L-serine phosphatidyltransferase | ethanolamine + 3-sn-phosphatidyl-L-serine <-> sn-glycero-3-phosphoethanolamine zwitterion + L-serine | intracellular | 2.7.8.29 | BOV_RS02265 [BOV_0450] | -
1-Acyl-sn-glycero-3-phosphoethanolamine aldehydohydrolase | H2O + 1-acyl-sn-glycero-3-phosphoethanolamine <-> H(+) + sn-glycero-3-phosphoethanolamine zwitterion + fatty acid anion | intracellular | 3.1.1.5 | BOV_RS10560 [BOV_A0044] | -
L-2-Lysophosphatidylethanolamine aldehydohydrolase | H2O + 2-acyl-sn-glycero-3-phosphoethanolamine <-> sn-glycero-3-phosphoethanolamine zwitterion + fatty acid anion | intracellular | 3.1.1.5 | BOV_RS10560 [BOV_A0044] | -
R02744 | H2O + 2-acylglycerophosphocholine <-> H(+) + L-alpha-glycerophosphocholine + fatty acid anion | intracellular | 3.1.1.5 | BOV_RS10560 [BOV_A0044] or MetaCyc_GH2V_2139_MONOMER | -
1-Acyl-sn-glycero-3-phosphocholine acylhydrolase | H2O + 1-acylglycerophosphocholine <-> L-alpha-glycerophosphocholine + fatty acid anion | intracellular | 3.1.1.4, 3.1.1.5 | BOV_RS10560 [BOV_A0044] | -
Phsophatidyl-L-serine carboxy-lyase | H(+) + 3-sn-phosphatidyl-L-serine <-> CO(2) + sn-glycero-3-phosphoethanolamine zwitterion | intracellular | 4.1.1.65 | BOV_RS02265 [BOV_0450] or MetaCyc_GH2V_448_MONOMER | -
S-Adenosyl-L-methionine:phosphatidylethanolamine N-methyltransferase | H(+) + S-adenosyl-L-homocysteine + phosphatidyl-N-methylethanolamine <-> S-adenosyl-L-methionine + sn-glycero-3-phosphoethanolamine zwitterion | intracellular | 2.1.1.17 | pmtA [BOV_2043] or MetaCyc_GH2V_2040_MONOMER | -
S-Adenosyl-L-methionine:phosphatidyl-N-dimethylethanolamine N-methyltransferase | H(+) + a 1,2-diacyl-sn-glycero-3-phosphocholine + S-adenosyl-L-homocysteine <-> S-adenosyl-L-methionine + phosphatidyl-N,N-dimethylethanolamine | intracellular | 2.1.1.16, 2.1.1.71 | pmtA [BOV_2043] | -
S-Adenosyl-L-methionine:phosphatidyl-N-methylethanolamine N-methyltransferase | H(+) + S-adenosyl-L-homocysteine + phosphatidyl-N,N-dimethylethanolamine <-> S-adenosyl-L-methionine + phosphatidyl-N-methylethanolamine | intracellular | 2.1.1.16, 2.1.1.71 | pmtA [BOV_2043] | -